# Amino sugar and nucleotide sugar metabolism - Ruditapes philippinarum (Manila clam)
KEGG pathway rphi00520
Organism: Ruditapes philippinarum (Manila clam) (Eukaryotes > Animals > other Protostomes > Mollusks)
Projected from a reference pathway through KEGG orthologs, so not all of it need apply to this organism.
Class: Metabolism > Glycan biosynthesis and metabolism

UDP-GlcNAc biosynthesis, eukaryotes, Fru-6P => UDP-GlcNAc (module M00892, complete in this genome)
(1) D-Fructose 6-phosphate => D-Glucosamine 6-phosphate. L-Glutamine + D-Fructose 6-phosphate <=> L-Glutamate + D-Glucosamine 6-phosphate (R00768, EC 2.6.1.16). Catalysed by glutamine---fructose-6-phosphate transaminase (isomerizing): 132726701.
(2) D-Glucosamine 6-phosphate => N-Acetyl-D-glucosamine 6-phosphate. Acetyl-CoA + D-Glucosamine 6-phosphate <=> CoA + N-Acetyl-D-glucosamine 6-phosphate (R02058, EC 2.3.1.4). Catalysed by glucosamine-phosphate N-acetyltransferase: 132757581.
(3) N-Acetyl-D-glucosamine 6-phosphate <=> N-Acetyl-alpha-D-glucosamine 1-phosphate (R08193, EC 5.4.2.3). Catalysed by phosphoacetylglucosamine mutase: 132726931.
(4) N-Acetyl-alpha-D-glucosamine 1-phosphate => UDP-N-acetyl-alpha-D-glucosamine. UTP + N-Acetyl-alpha-D-glucosamine 1-phosphate <=> Diphosphate + UDP-N-acetyl-alpha-D-glucosamine (R00416, EC 2.7.7.23). Catalysed by UDP-N-acetylglucosamine/UDP-N-acetylgalactosamine diphosphorylase: 132758152.

UDP-Glc biosynthesis, Glc => UDP-Glc (module M00549, complete in this genome)
(1) alpha-D-Glucose => alpha-D-Glucose 6-phosphate. ATP + alpha-D-Glucose <=> ADP + alpha-D-Glucose 6-phosphate (R01786, EC 2.7.1.1). Catalysed by hexokinase: 132716372, 132735013, 132759674.
(2) alpha-D-Glucose 6-phosphate <=> D-Glucose 1-phosphate. D-Glucose 1-phosphate <=> alpha-D-Glucose 6-phosphate (R00959, EC 5.4.2.2). Catalysed by phosphoglucomutase: 132758575; phosphoglucomutase / phosphopentomutase: 132729615, 132744740.
(3) D-Glucose 1-phosphate <=> UDP-glucose. UTP + D-Glucose 1-phosphate <=> Diphosphate + UDP-glucose (R00289, EC 2.7.7.9). Catalysed by UTP--glucose-1-phosphate uridylyltransferase: 132729321.

GDP-Man biosynthesis, Man => GDP-Man (module M01015, complete in this genome)
(1) D-Mannose => D-Mannose 6-phosphate. ATP + D-Mannose <=> ADP + D-Mannose 6-phosphate (R01326, EC 2.7.1.1). Catalysed by hexokinase: 132716372, 132735013, 132759674.
(2) D-Mannose 6-phosphate <=> D-Mannose 1-phosphate (R01818, EC 5.4.2.8). Catalysed by phosphomannomutase: 132758278.
(3) D-Mannose 1-phosphate <=> GDP-mannose. GTP + D-Mannose 1-phosphate <=> Diphosphate + GDP-mannose (R00885, EC 2.7.7.13). Catalysed by mannose-1-phosphate guanylyltransferase: 132720793, 132738691, 132750330.

UDP-Gal biosynthesis, Gal => UDP-Gal (module M00554, complete in this genome)
(1) alpha-D-Galactose => alpha-D-Galactose 1-phosphate. ATP + alpha-D-Galactose <=> ADP + alpha-D-Galactose 1-phosphate (R01092, EC 2.7.1.6). Catalysed by galactokinase: 132726385.
(2) alpha-D-Galactose 1-phosphate <=> UDP-alpha-D-galactose. UDP-glucose + alpha-D-Galactose 1-phosphate <=> D-Glucose 1-phosphate + UDP-alpha-D-galactose (R00955, EC 2.7.7.12). Catalysed by UDPglucose--hexose-1-phosphate uridylyltransferase: 132731791.

UDP-Galf biosynthesis, UDP-Glc => UDP-Galf (module M01004, complete in this genome)
(1) UDP-glucose <=> UDP-alpha-D-galactose (R00291, EC 5.1.3.2). Catalysed by UDP-glucose 4-epimerase: 132724387, 132725315, 132738701, 132738719, 132745741.
(2) UDP-alpha-D-galactose <=> UDP-alpha-D-galactofuranose (R00505, EC 5.4.99.9). Catalysed by UDP-galactopyranose mutase: 132721589, 132723645, 132745517, 132754322, 132760293.

GDP-L-Fuc biosynthesis, L-Fuc => GDP-L-Fuc (module M01001, complete in this genome)
(1) L-Fucose => L-Fucose 1-phosphate. ATP + L-Fucose <=> ADP + L-Fucose 1-phosphate (R03161, EC 2.7.1.52). Catalysed by fucokinase: 132717150.
(2) L-Fucose 1-phosphate <=> GDP-L-fucose. GTP + L-Fucose 1-phosphate <=> Diphosphate + GDP-L-fucose (R01951, EC 2.7.7.30). Catalysed by fucose-1-phosphate guanylyltransferase: 132747139.

UDP-Xyl/L-Ara biosynthesis, UDP-Glc => UDP-Xyl => UDP-L-Ala (module M00997, partly present)
(1) UDP-glucose => UDP-glucuronate. UDP-glucose + H2O + 2 NAD+ <=> UDP-glucuronate + 2 NADH + 2 H+ (R00286, EC 1.1.1.22). Catalysed by UDPglucose 6-dehydrogenase: 132743857.
(2) UDP-glucuronate => UDP-D-xylose. UDP-glucuronate <=> UDP-D-xylose + CO2 (R01384, EC 4.1.1.35). Catalysed by UDP-glucuronate decarboxylase: 132731901.
(3) UDP-D-xylose <=> UDP-L-arabinose. Reaction R01473. No gene is listed for this step.

Further reactions
  N-Acetyl-alpha-D-galactosamine 1-phosphate <=> UDP-N-acetyl-D-galactosamine. UTP + N-Acetyl-alpha-D-galactosamine 1-phosphate <=> Diphosphate + UDP-N-acetyl-D-galactosamine (R10183, EC 2.7.7.83). Catalysed by UDP-N-acetylglucosamine/UDP-N-acetylgalactosamine diphosphorylase: 132758152.
  N-Acetyl-D-glucosamine => N-Acetyl-D-glucosamine 6-phosphate. ATP + N-Acetyl-D-glucosamine <=> ADP + N-Acetyl-D-glucosamine 6-phosphate (R01201, EC 2.7.1.59). Catalysed by N-acetylglucosamine kinase: 132749802.
  D-Fructose 6-phosphate <=> D-Mannose 6-phosphate. D-Mannose 6-phosphate <=> D-Fructose 6-phosphate (R00772, EC 5.3.1.8). Catalysed by mannose-6-phosphate isomerase: 132724783.
  D-Glucosamine 6-phosphate => D-Fructose 6-phosphate. D-Glucosamine 6-phosphate + H2O <=> D-Fructose 6-phosphate + Ammonia (R00765, EC 3.5.99.6). Catalysed by glucosamine-6-phosphate deaminase: 132755765.
  UDP-N-acetyl-alpha-D-glucosamine => Chitin. UDP-N-acetyl-alpha-D-glucosamine + Chitin <=> UDP + Chitin (R02335, EC 2.4.1.16). Catalysed by chitin synthase: 132715175, 132717888, 132719059, 132721050, 132728846, 132728851, 132732998, 132736971, 132738831, 132739531, 132739534, 132739599, 132742395, 132746862, 132758106, 132759291, 132759820.
  Chitin => N-Acetyl-D-glucosamine. Chitin + H2O <=> N-Acetyl-D-glucosamine + Chitin (R01206, EC 3.2.1.14). Catalysed by chitinase: 132729363, 132735584, 132736126, 132738381, 132741954, 132750110, 132754615.
  N-Acetyl-D-glucosamine <=> N-Acetyl-D-mannosamine (R01207, EC 5.1.3.8). Catalysed by N-acylglucosamine 2-epimerase: 132725921.
  N-Acetyl-D-glucosamine 6-phosphate => D-Glucosamine 6-phosphate. N-Acetyl-D-glucosamine 6-phosphate + H2O <=> D-Glucosamine 6-phosphate + Acetate (R02059, EC 3.5.1.25). Catalysed by N-acetylglucosamine-6-phosphate deacetylase: 132736811.
  D-Glucosamine => D-Glucosamine 6-phosphate. ATP + D-Glucosamine <=> ADP + D-Glucosamine 6-phosphate (R01961, EC 2.7.1.1). Catalysed by hexokinase: 132716372, 132735013, 132759674.
  Chitin => Chitobiose. Chitin + H2O <=> Chitobiose + Chitin (R02334, EC 3.2.1.14). Catalysed by chitinase: 132729363, 132735584, 132736126, 132738381, 132741954, 132750110, 132754615.
  Chitobiose => N-Acetyl-D-glucosamine. Chitobiose + H2O <=> 2 N-Acetyl-D-glucosamine (R00022, EC 3.2.1.52). Catalysed by hexosaminidase: 132721411, 132721412, 132746686, 132750412.
  alpha-D-Glucose 6-phosphate <=> beta-D-Fructose 6-phosphate (R02740, EC 5.3.1.9). Catalysed by glucose-6-phosphate isomerase: 132750950.
  alpha-D-Glucose 6-phosphate <=> D-Fructose 6-phosphate (R13199, EC 5.3.1.9). Catalysed by glucose-6-phosphate isomerase: 132750950.
  UDP-L-arabinose <=> UDP-L-arabinofuranose (R09009, EC 5.4.99.9). Catalysed by UDP-galactopyranose mutase: 132721589, 132723645, 132745517, 132754322, 132760293.
  D-Fructose => D-Fructose 6-phosphate. ATP + D-Fructose <=> ADP + D-Fructose 6-phosphate (R00760, EC 2.7.1.1). Catalysed by hexokinase: 132716372, 132735013, 132759674.
  N-Acetyl-D-galactosamine => N-Acetyl-alpha-D-galactosamine 1-phosphate. N-Acetyl-D-galactosamine + ATP <=> N-Acetyl-alpha-D-galactosamine 1-phosphate + ADP (R08967, EC 2.7.1.157). Catalysed by N-acetylgalactosamine kinase: 132741594.

Modules complete in this genome
  UDP-Glc biosynthesis, Glc => UDP-Glc (M00549)
  UDP-Gal biosynthesis, Gal => UDP-Gal (M00554)
  UDP-GlcNAc biosynthesis, eukaryotes, Fru-6P => UDP-GlcNAc (M00892)
  UDP-Galf biosynthesis, UDP-Glc => UDP-Galf (M01004)
  UDP-GlcNAc biosynthesis, GlcNAc => UDP-GlcNAc (M01003)
  GDP-Man biosynthesis, Man => GDP-Man (M01015)
  GDP-L-Fuc biosynthesis, L-Fuc => GDP-L-Fuc (M01001)
  GDP-Man biosynthesis, Fru-6P => GDP-Man (M01000)
